Organism: Ulvibacterium marinum. Proteins placed by automatic annotation (unreviewed entries).

Sub-pathway: AMP from IMP
Step 1 of 2: adenylosuccinate synthase (EC 6.3.4.4). Genes: purA (D7Z94_23730, A0A3B0BZR9)
  IMP + L-aspartate + GTP = N(6)-(1,2-dicarboxyethyl)-AMP + GDP + phosphate + 2 H(+) [RHEA:15753]
Step 2 of 2: adenylosuccinate lyase (EC 4.3.2.2). Genes: D7Z94_11760 (A0A3B0CCR7)
  N(6)-(1,2-dicarboxyethyl)-AMP = fumarate + AMP [RHEA:16853]
  (2S)-2-[5-amino-1-(5-phospho-beta-D-ribosyl)imidazole-4-carboxamido]succinate = 5-amino-1-(5-phospho-beta-D-ribosyl)imidazole-4-carboxamide + fumarate [RHEA:23920]

Pathway: AMP biosynthesis via de novo pathway (purine metabolism) in Ulvibacterium marinum.
